EMBL GEMs Marinobacter persicus IBRC M 10445: Reactions with no subsystem
Organism: Marinobacter persicus IBRC M 10445
16 reactions and 10 genes.

1. Arsenate reductase (thioredoxin) (ASR2), EC 1.20.4.4
   Arsenate + Reduced thioredoxin → Arsenite + H2O + Oxidized thioredoxin  (cytosol)
   Genes: WP_091701086.1

2. CYSS2, EC 2.5.1.47
   O-Acetyl-L-serine + Thiosulfate → Acetate + S-Sulfo-L-cysteine  (cytosol)
   Genes: WP_091703937.1

3. Cysteine transaminase irreversible (CYSTAi), EC 2.6.1.3
   L-Glutamate + Mercaptopyruvate → 2-Oxoglutarate + L-Cysteine  (cytosol)
   Genes: WP_091703883.1

4. Biomass reaction (Growth)
   0.000215957 10-Formyltetrahydrofolate + 0.497466 L-Alanine + 0.000215957 S-Adenosyl-L-methionine + 0.286451 L-Arginine + 0.233442 L-Asparagine + 0.233442 L-Aspartate + 52.4155 ATP + 0.00504062 Calcium + 0.00504062 Chloride + 0.000557809 Coenzyme A + 9.68419e-05 Co2+ + 0.129292 CTP + 0.000686609 Cu2+ + 0.0886878 L-Cysteine + 0.0253397 DATP + 0.0261638 DCTP + 0.0261638 DGTP + 0.0253397 DTTP + 0.000215957 Flavin adenine dinucleotide oxidized + 0.00650293 Fe2+ + 0.00756142 Fe3+ + 0.254849 L-Glutamine + 0.254849 L-Glutamate + 0.59329 Glycine + 0.208303 GTP + 47.0666 H2O + 0.0917461 L-Histidine + 0.281354 L-Isoleucine + 0.189029 Potassium + 0.436303 L-Leucine + 0.332324 L-Lysine + 0.148832 L-Methionine + 0.00840103 Magnesium + 0.000215957 5,10-Methylenetetrahydrofolate + 0.000669178 Mn2+ + 9.68419e-05 Menaquinol 8 + 0.00177318 Nicotinamide adenine dinucleotide + 0.000432883 Nicotinamide adenine dinucleotide phosphate + 0.179414 L-Phenylalanine + 0.214074 L-Proline + 0.000215957 Pyridoxal 5'-phosphate + 0.000215957 Riboflavin + 0.208977 L-Serine + 0.004201 Sulfate + 0.000215957 5,6,7,8-Tetrahydrofolate + 0.000215957 Thiamine diphosphate + 0.245675 L-Threonine + 0.0550478 L-Tryptophan + 0.133541 L-Tyrosine + 0.0968419 Undecaprenyl-diphospho-N-acetylmuramoyl-(N-acetylglucosamine)-L-ala-D-glu-meso-2,6-diaminopimeloyl-D-ala-D-ala + 0.139553 UTP + 0.409798 L-Valine + 0.000330231 Zinc → 52.2462 ADP + 52.2462 H+ + 52.242 Phosphate + 0.749462 Diphosphate  (cytosol)

5. Cystathionine b synthase (CYSTS_2)
   L-Homocysteine + L-Serine → H2O + L Cystathionine  (cytosol)

6. Cystathionine g lyase (CYSTGL_1)
   H2O + L Cystathionine → 2-Oxobutanoate + L-Cysteine + Ammonium  (cytosol)
   Genes: WP_091702393.1

7. Glutaredoxin reductase (GRXR), EC 1.8.4.2
   Glutaredoxin (oxidized) + 2 Reduced glutathione → Glutaredoxin (reduced) + Oxidized glutathione  (cytosol)
   Genes: WP_091704227.1 or WP_091704402.1

8. 3-ketoacyl-CoA thiolase (KAT2), EC 2.3.1.9
   3-Oxohexanoyl-CoA + Coenzyme A → Acetyl-CoA + Butanoyl-CoA  (cytosol)
   Genes: WP_091705643.1

9. 3-ketoacyl-CoA thiolase (KAT3), EC 2.3.1.9
   3-Oxooctanoyl-CoA + Coenzyme A → Acetyl-CoA + Hexanoyl-CoA (n-C6:0CoA)  (cytosol)
   Genes: WP_091705643.1

10. 3-ketoacyl-CoA thiolase (KAT4), EC 2.3.1.9
   3-Oxodecanoyl-CoA + Coenzyme A → Acetyl-CoA + Octanoyl-CoA (n-C8:0CoA)  (cytosol)
   Genes: WP_091705643.1

11. 3-ketoacyl-CoA thiolase (KAT5), EC 2.3.1.9
   3-Oxododecanoyl-CoA + Coenzyme A → Acetyl-CoA + Decanoyl-CoA (n-C10:0CoA)  (cytosol)
   Genes: WP_091705643.1

12. 3-ketoacyl-CoA thiolase (KAT6), EC 2.3.1.9
   3-Oxotetradecanoyl-CoA + Coenzyme A → Acetyl-CoA + Dodecanoyl-CoA (n-C12:0CoA)  (cytosol)
   Genes: WP_091705643.1

13. 3-ketoacyl-CoA thiolase (KAT7), EC 2.3.1.9
   3-Oxohexadecanoyl-CoA + Coenzyme A → Acetyl-CoA + Tetradecanoyl-CoA (n-C14:0CoA)  (cytosol)
   Genes: WP_091705643.1

14. OP4ENH3, EC 4.2.1.80
   H2O + 2-Oxopent-4-enoate → 4-Hydroxy-2-oxopentanoate  (cytosol)
   Genes: WP_091701784.1

15. HOPNTAL3, EC 4.1.3.39
   4-Hydroxy-2-oxopentanoate → Acetaldehyde + Pyruvate  (cytosol)
   Genes: WP_091701789.1

16. Succinyldiaminopimelate transaminase (SDPTAi), EC 2.6.1.17
   L-Glutamate + N-Succinyl-2-L-amino-6-oxoheptanedioate → 2-Oxoglutarate + N-Succinyl-LL-2,6-diaminoheptanedioate  (cytosol)
   Genes: WP_091701663.1

Genes: WP_091701086.1, WP_091703937.1, WP_091703883.1, WP_091702393.1, WP_091704227.1, WP_091704402.1, WP_091701789.1, WP_091705643.1, WP_091701784.1, WP_091701663.1